AGORA2 Christensenella massiliensis Marseille P2438: Glycine, serine, alanine, and threonine metabolism
Organism: Christensenella massiliensis Marseille P2438
9 reactions and 11 genes.

1. aspartate kinase, irreversible (ASPKi)
   L-aspartate + ATP -> 4-Phospho-L-aspartate + ADP  (cytosol)
   Genes: BN6468_RS04200

2. aspartate-semialdehyde dehydrogenase (ASAD), EC 1.2.1.11
   L-Aspartate 4-semialdehyde + Nicotinamide adenine dinucleotide phosphate + hydrogenphosphate <-> 4-Phospho-L-aspartate + proton + Nicotinamide adenine dinucleotide phosphate - reduced  (cytosol)
   Genes: BN6468_RS10155

3. glycine-cleavage complex (GCCc), EC 1.8.1.4
   Dihydrolipolprotein + Nicotinamide adenine dinucleotide -> proton + Lipoylprotein + Nicotinamide adenine dinucleotide - reduced  (cytosol)
   Genes: BN6468_RS02045 or BN6468_RS07000

4. Glycine Hydroxymethyltransferase, Reversible (GHMT2r), EC 2.1.2.1
   L-serine + 5,6,7,8-Tetrahydrofolate <-> Glycine + Water + 5,10-Methylenetetrahydrofolate  (cytosol)
   Genes: BN6468_RS11550

5. homoserine dehydrogenase (NADH) (HSDx), EC 1.1.1.3
   L-homoserine + Nicotinamide adenine dinucleotide <-> L-Aspartate 4-semialdehyde + proton + Nicotinamide adenine dinucleotide - reduced  (cytosol)
   Genes: BN6468_RS07285

6. homoserine dehydrogenase (NADPH) (HSDy), EC 1.1.1.3
   L-homoserine + Nicotinamide adenine dinucleotide phosphate <-> L-Aspartate 4-semialdehyde + proton + Nicotinamide adenine dinucleotide phosphate - reduced  (cytosol)
   Genes: BN6468_RS07285

7. 3-Phospho-D-glycerateNAD+ 2-oxidoreductase (PGCDr), EC 1.1.1.95
   3-Phospho-D-glycerate + Nicotinamide adenine dinucleotide <-> 3-phosphonatooxypyruvate(3-) + proton + Nicotinamide adenine dinucleotide - reduced  (cytosol)
   Genes: BN6468_RS05345 or BN6468_RS11870 or BN6468_RS08340

8. Phosphoserine Transaminase (PSERT), EC 2.6.1.52
   3-phosphonatooxypyruvate(3-) + L-glutamate -> 2-Oxoglutarate + O-Phospho-L-serine  (cytosol)
   Genes: BN6468_RS05350

9. Threonine Synthase (THRS), EC 4.2.3.1
   Water + O-phosphonato-L-homoserine(2-) -> hydrogenphosphate + L-threonine  (cytosol)
   Genes: BN6468_RS02525

Genes: BN6468_RS10155, BN6468_RS04200, BN6468_RS02045, BN6468_RS07000, BN6468_RS11550, BN6468_RS07285, BN6468_RS05345, BN6468_RS11870, BN6468_RS08340, BN6468_RS05350, BN6468_RS02525